Oxidative phosphorylation in Couchioplanes caeruleus subsp. caeruleus

Class: Energy metabolism. Proteins placed by automatic annotation (unreviewed entries).

Member: cytochrome-c oxidase (EC 7.1.1.9). Genes: BG844_29290 (A0A1K0FDR9), BG844_28505 (A0A1K0GFZ2), BG844_12185 (A0A1K0GNQ1)
  4 Fe(II)-[cytochrome c] + O2 + 8 H(+)(in) = 4 Fe(III)-[cytochrome c] + 2 H2O + 4 H(+)(out) [RHEA:11436]
